Exchange and demand reactions in marine actinobacterium PHSC20C1
Subsystem of EMBL GEMs marine actinobacterium PHSC20C1, a genome-scale metabolic model of marine actinobacterium PHSC20C1. It holds 130 reactions.

Boundary reactions, extracellular space, both ways: (S)-Propane-1,2-diol; D-Glucose; H2O; 2-Dehydro-D-gluconate; H+; Bicarbonate; 2-Phosphoglycolate; L-Leucine; 3 Hydroxyphenylacetic acid; 3-Oxoadipate; L-alanine-D-glutamate-meso-2,6-diaminoheptanedioate; Chloride; 5-Dehydro-D-gluconate; L-Arabinose; L Arabinitol; 4-Aminobutanoate; Acetoacetate; Acetaldehyde; Acetate; Choline; Phosphate; Adenosine; Inosine; Ammonium; Agmatine; 2-Oxoglutarate; D-Alanyl-D-alanine; L-Asparagine; L-Glutamine; L-Threonine; L-Arginine; Allantoin; AMP; Cys-Gly; Maltose; N-Acetyl-D-glucosamine(anhydrous)N-Acetylmuramic acid; D Arabinose; Fe3+; L-Lysine; Ornithine; Potassium; L-Proline; Butanesulfonate; Benzoate; Calcium; Citrate; Magnesium; Mn2+; Co2+; Zinc; Formate; Cold adapted KDO(2)-lipid (A); CMP; CO2; L-Carnitine; Cytosine; Cu2+; O2; L-Glutamate; Cytidine; Diacetyl; Deoxyadenosine; DAMP; DCMP; Deoxycytidine; 2-Dehydro-3-deoxy-D-gluconate; DGMP; Deoxyguanosine; Deoxyribose; DTMP; Ethanolamine; Ethanesulfonate; Fe2+; Enterochelin; Fe-enterobactin; Folate; D-Fructose; D-Galactose; D-Gluconate; D Gluconate; D-Glucuronate; Glycerol 3-phosphate; D-Glyceraldehyde; Glycine betaine; Glycerol; GMP; Guanosine; Hydrogen sulfide; 3-hydroxycinnamic acid; Protoheme; Hexanesulfonate; L-Histidine; 4-Hydroxyphenylacetate; 3-(3-hydroxy-phenyl)propionate; Taurine; L-Idonate; L-Isoleucine; IMP; Isethionate; Lactose; Maltoheptaose; Melibiose; L-Methionine; D-Mannitol; Methanesulfonate; Nitrite; UMP; Nitrate; Nitric oxide; Uridine; Undecaprenyl diphosphate galactose-rhamnose-mannose-abequose-acetyl; Phthiocerol dimycocerosate A (Mtb); L-Prolinylglycine; Putrescine; Pyridoxine; Sulfate; L-Valine; Spermidine; Urea; D-Ribose; L-Rhamnose; Salmochelin-S4; L Sorbose; Sulfoacetate; Thiamin; Trehalose; Undecaprenyl phosphate; Xanthosine 5'-phosphate; Xanthosine; D-Xylose.